Fatty acid biosynthesis in Tepidimonas alkaliphilus

Class: Lipid metabolism. Proteins placed by automatic annotation (unreviewed entries).

Member: enoyl-[acyl-carrier-protein] reductase (NADH) (EC 1.3.1.9). Genes: fabI (Talka_00859, A0A554WAC6)
  a 2,3-saturated acyl-[ACP] + NAD(+) = a (2E)-enoyl-[ACP] + NADH + H(+) [RHEA:10240]
Member: beta-ketoacyl-[acyl-carrier-protein] synthase III (EC 2.3.1.180). Genes: fabH (Talka_02003, A0A554W563)
  malonyl-[ACP] + acetyl-CoA + H(+) = 3-oxobutanoyl-[ACP] + CO2 + CoA [RHEA:12080]
Member: 3-oxoacyl-[acyl-carrier-protein] reductase (EC 1.1.1.100). Genes: fabG_3 (Talka_02001, A0A554W558)
  a (3R)-hydroxyacyl-[ACP] + NADP(+) = a 3-oxoacyl-[ACP] + NADPH + H(+) [RHEA:17397]
Member: beta-ketoacyl-[acyl-carrier-protein] synthase I (EC 2.3.1.41); beta-ketoacyl-[acyl-carrier-protein] synthase II (EC 2.3.1.179). Genes: fabF (Talka_01999, A0A554W550)
  a fatty acyl-[ACP] + malonyl-[ACP] + H(+) = a 3-oxoacyl-[ACP] + holo-[ACP] + CO2 [RHEA:22836]
  (9Z)-hexadecenoyl-[ACP] + malonyl-[ACP] + H(+) = 3-oxo-(11Z)-octadecenoyl-[ACP] + holo-[ACP] + CO2 [RHEA:55040]
Other members. Genes: acpP (Talka_02000, A0A554W566), accB (Talka_01868, A0A554W5H9)
